L-lysine biosynthesis via AAA pathway in Halogeometricum rufum

Class: Amino-acid biosynthesis. Proteins placed by automatic annotation (unreviewed entries).

Sub-pathway: L-lysine from L-alpha-aminoadipate (Thermus route)
Step 2 of 5: [amino-group carrier protein]-L-2-aminoadipate 6-kinase (EC 2.7.2.17); [amino-group carrier protein]-L-glutamate 6-kinase (EC 2.7.2.19). Genes: lysZ (SAMN04487947_0161, A0A1I6FX07)
  [amino-group carrier protein]-C-terminal-N-(1,4-dicarboxybutan-1-yl)-L-glutamine + ATP = [amino-group carrier protein]-C-terminal-N-(1-carboxy-5-phosphooxy-5-oxopentan-1-yl)-L-glutamine + ADP [RHEA:41944]
  [amino-group carrier protein]-C-terminal-gamma-(L-glutamyl)-L-glutamate + ATP = [amino-group carrier protein]-C-terminal-gamma-(5-phospho-L-glutamyl)-L-glutamate + ADP [RHEA:52632]
Step 3 of 5: [amino-group carrier protein]-6-phospho-L-2-aminoadipate reductase (EC 1.2.1.103); [amino-group carrier protein]-5-phospho-L-glutamate reductase (EC 1.2.1.106). Genes: lysY (SAMN04487947_0162, A0A1I6FWU1)
  [amino-group carrier protein]-C-terminal-N-(1-carboxy-5-oxopentan-1-yl)-L-glutamine + phosphate + NADP(+) = [amino-group carrier protein]-C-terminal-N-(1-carboxy-5-phosphooxy-5-oxopentan-1-yl)-L-glutamine + NADPH + H(+) [RHEA:41948]
  [amino-group carrier protein]-C-terminal-gamma-(L-glutamyl-5-semialdehyde)-L-glutamate + phosphate + NADP(+) = [amino-group carrier protein]-C-terminal-gamma-(5-phospho-L-glutamyl)-L-glutamate + NADPH + H(+) [RHEA:52668]
Step 4 of 5: [amino group carrier protein]-gamma-(L-lysyl)-L-glutamate aminotransferase (EC 2.6.1.118); [amino-group carrier protein]-gamma-(L-ornithyl)-L-glutamate aminotransferase (EC 2.6.1.124). Genes: lysJ (SAMN04487947_0160, A0A1I6FWY4)
  [amino-group carrier protein]-C-terminal-gamma-(L-lysyl)-L-glutamate + 2-oxoglutarate = [amino-group carrier protein]-C-terminal-N-(1-carboxy-5-oxopentan-1-yl)-L-glutamine + L-glutamate [RHEA:41952]
  [amino-group carrier protein]-C-terminal-gamma-(L-ornithyl)-L-glutamate + 2-oxoglutarate = [amino-group carrier protein]-C-terminal-gamma-(L-glutamyl-5-semialdehyde)-L-glutamate + L-glutamate [RHEA:52672]
Step 5 of 5: [amino group carrier protein]-lysine hydrolase (EC 3.5.1.130); [amino group carrier protein]-ornithine hydrolase (EC 3.5.1.132). Genes: lysK (SAMN04487947_0159, A0A1I6FWW1)
  [amino-group carrier protein]-C-terminal-gamma-(L-lysyl)-L-glutamate + H2O = [amino-group carrier protein]-C-terminal-L-glutamate + L-lysine [RHEA:48684]
  [amino-group carrier protein]-C-terminal-gamma-(L-ornithyl)-L-glutamate + H2O = [amino-group carrier protein]-C-terminal-L-glutamate + L-ornithine [RHEA:52676]
